Lipoprotein biosynthesis (diacylglyceryl transfer) in Sporolactobacillus shoreae

Class: Protein modification. Proteins placed by automatic annotation (unreviewed entries).

Member: phosphatidylglycerol--prolipoprotein diacylglyceryl transferase (EC 2.5.1.145). Genes: lgt (E4665_13840, A0A4Z0GJF0), lgt (E4665_12200, A0A4Z0GKE5)
  L-cysteinyl-[prolipoprotein] + a 1,2-diacyl-sn-glycero-3-phospho-(1'-sn-glycerol) = an S-1,2-diacyl-sn-glyceryl-L-cysteinyl-[prolipoprotein] + sn-glycerol 1-phosphate + H(+) [RHEA:56712]
